Carbohydrate metabolism > sucrose metabolism > degradation
Brachypodium distachyon, MapMan bin assignment (PLAZA 5.0)

Identifier: 3.1.4
Parent bin: Carbohydrate metabolism > sucrose metabolism
Child terms with annotated genes: Carbohydrate metabolism > sucrose metabolism > degradation > invertase activities (18); Carbohydrate metabolism > sucrose metabolism > degradation > sucrose synthase (6); Carbohydrate metabolism > sucrose metabolism > degradation > hexokinase (9); Carbohydrate metabolism > sucrose metabolism > degradation > fructose kinase (3)

Carbohydrate metabolism > sucrose metabolism > degradation > invertase activities (18):
Bradi3g02556, LOC100821731, LOC100823914, LOC100824983, LOC100826413, LOC100829891, LOC100830484, LOC100833103, LOC100833137, LOC100833452, LOC100837729, LOC100838494, LOC100838542, LOC100839920, LOC100840787, LOC100842262, LOC100842899, LOC100845254

Carbohydrate metabolism > sucrose metabolism > degradation > sucrose synthase (6):
LOC100836007, LOC100820943, LOC100839938, LOC100840503, LOC100841916, LOC100821418

Carbohydrate metabolism > sucrose metabolism > degradation > hexokinase (9):
- LOC100824391 (hexokinase-6)
- LOC100823060 (hexokinase-5)
- LOC100838090 (hexokinase-2)
- LOC100837243 (hexokinase-8)
- LOC100835291 (hexokinase-4, chloroplastic)
- LOC100830315 (hexokinase-9)
- LOC100826327 (hexokinase-3)
- LOC100832143 (hexokinase-7)
- LOC100844559 (hexokinase-10)

Carbohydrate metabolism > sucrose metabolism > degradation > fructose kinase (3):
LOC100831015, LOC100837463, LOC100836360
